A KEGG organism pathway
Organism: Nocardia sp. CS682 (Prokaryotes > Bacteria > Actinomycetota > Nocardia)
Projected from a reference pathway through KEGG orthologs, so not all of it need apply to this organism.

Genes:
* DMB37_04885: beta-N-acetylhexosaminidase [K12373; EC 3.2.1.52]
* DMB37_16440: glycoside hydrolase [K12373; EC 3.2.1.52]
* DMB37_35310: beta-N-acetylhexosaminidase [K12373; EC 3.2.1.52]
* DMB37_31315: alpha-mannosidase [K01191; EC 3.2.1.24]

The pathway described above: Other glycan degradation - Nocardia sp. CS682
KEGG pathway noz00511
Class: Metabolism > Glycan biosynthesis and metabolism
